Cysteine biosynthesis in Pseudochrobactrum algeriensis

Genome GCF_018436245.1 (Alphaproteobacteria); 6 of 8 orthologous groups present.

- CysN, Sulfate adenylyltransferase large subunit (COG2895; EC 2.7.7.4): KHQ09_RS03120 (WP_213596231.1, 650 aa)
  sulfate + ATP + H(+) = adenosine 5'-phosphosulfate + diphosphate
- CysC, Adenylylsulfate kinase (COG0529; EC 2.7.1.25): KHQ09_RS03120 (WP_213596231.1, 650 aa)
  adenosine 5'-phosphosulfate + ATP = 3'-phosphoadenylyl sulfate + ADP + H(+)
- CysH, Phosphoadenylyl sulfate (PAPS) reductase (COG0175; EC 1.8.4.8): KHQ09_RS03070 (WP_213596217.1, 249 aa), KHQ09_RS03115 (WP_213596229.1, 326 aa)
  [thioredoxin]-disulfide + sulfite + adenosine 3',5'-bisphosphate + 2 H(+) = [thioredoxin]-dithiol + 3'-phosphoadenylyl sulfate
- CysI, Sulfite reductase beta subunit (hemoprotein) (COG0155; EC 1.8.1.2): KHQ09_RS03065 (WP_213596215.1, 556 aa)
  hydrogen sulfide + 3 NADP(+) + 3 H2O = sulfite + 3 NADPH + 4 H(+)
- CysE, Serine acetyltransferase (COG1045; EC 2.3.1.30): KHQ09_RS11425 (WP_213598315.1, 274 aa)
  L-serine + acetyl-CoA = O-acetyl-L-serine + CoA
- CysK, Cysteine synthase (COG0031; EC 2.5.1.47): KHQ09_RS03315 (WP_213596281.1, 467 aa), KHQ09_RS09225 (WP_213597831.1, 347 aa), KHQ09_RS16705 (WP_213599434.1, 322 aa)
  O-acetyl-L-serine + hydrogen sulfide = L-cysteine + acetate
Not found in this genome: MET3 (COG2046), CysJ (COG0369)
